Nitrate reduction (assimilation) in Thalassococcus profundi

Class: Nitrogen metabolism. Proteins placed by automatic annotation (unreviewed entries).

Other members. Genes: DU478_11915 (A0A369TKV5)
